MapMan bin: Nucleotide metabolism > deoxynucleotides > catabolism
Species: Cucumis sativus
Database: MapMan bin assignment (MapMan store resource 536)
Identifier: 6.3.3
Parent bin: Nucleotide metabolism > deoxynucleotides
Child terms with annotated genes: Nucleotide metabolism > deoxynucleotides > catabolism > dCMP deaminase (1); Nucleotide metabolism > deoxynucleotides > catabolism > deoxyuridine triphosphatase (DUT) (1); Nucleotide metabolism > deoxynucleotides > catabolism > deoxyguanidine triphosphatase (VEN4) (1)

Nucleotide metabolism > deoxynucleotides > catabolism > dCMP deaminase (1):
csav3_1g009660

Nucleotide metabolism > deoxynucleotides > catabolism > deoxyuridine triphosphatase (DUT) (1):
csav3_2g028630

Nucleotide metabolism > deoxynucleotides > catabolism > deoxyguanidine triphosphatase (VEN4) (1):
- csav3_3g042400
